A KEGG organism pathway
Organism: Nonlabens marinus (Prokaryotes > Bacteria > Bacteroidota > Nonlabens)
Genes are placed on KEGG's reference pathway by orthology. The organism may not use every step.
Only part of this genome's gene assignments is listed here.

[Interactions and regulation (reference wiring, genes placed by orthology)]
* beta-Lactam antibiotics inhibits NMS_1421 [mrdA], NMS_0321 [ftsI] and NMS_1086 [tolC]/NMS_1381 [tolC].
* beta-Lactam antibiotics activates NMS_1187 [blaR1].

[Genes]
* NMS_1187: bla regulator protein blaR1 [K02172]
* NMS_0321: cell division protein FtsI (penicillin-binding protein 3) [K03587; EC 3.4.16.4]
* NMS_1421: penicillin-binding protein 2 [K05515; EC 3.4.16.4]
* NMS_1086: outer membrane efflux protein precursor [K12340]
* NMS_1381: agglutination protein [K12340]

The pathway described above: beta-Lactam resistance - Nonlabens marinus
KEGG pathway nmf01501
Class: Human Diseases > Drug resistance: antimicrobial
